Organism: Arcanobacterium buesumense. Proteins placed by automatic annotation (unreviewed entries).

Sub-pathway: L-isoleucine from 2-oxobutanoate
Step 4 of 4: branched-chain-amino-acid transaminase (EC 2.6.1.42). Genes: HC352_02215 (A0A6H2EIQ7)
  L-leucine + 2-oxoglutarate = 4-methyl-2-oxopentanoate + L-glutamate [RHEA:18321]
  L-valine + 2-oxoglutarate = 3-methyl-2-oxobutanoate + L-glutamate [RHEA:24813]
  L-isoleucine + 2-oxoglutarate = (S)-3-methyl-2-oxopentanoate + L-glutamate [RHEA:24801]

Pathway: L-isoleucine biosynthesis (amino-acid biosynthesis) in Arcanobacterium buesumense.
